Alanine and aspartate metabolism in Paraprevotella clara YIT 11840
Subsystem of AGORA2 Paraprevotella clara YIT 11840, a genome-scale metabolic model of Paraprevotella clara YIT 11840, version 2.01. It holds 9 reactions and 14 genes.
Reactions are grouped by the subsystem they have in other AGORA2 strains.

reaction | equation | compartment | EC | gene rule | PMID
ALAR: Alanine Racemase | L-alanine ⇌ D-alanine | cytoplasm | 5.1.1.1 | 762968.3.2991.peg | -
ALAALA: D-alanine--D-alanine ligase (EC 6.3.2.4) | 2 D-alanine + ATP → ADP + D-Alanyl-D-alanine + H+ + phosphate | cytoplasm | 6.3.2.4 | - | -
ARGSL: Argininosuccinate Lyase | N(omega)-(L-Arginino)succinate ⇌ L-arginine + Fumarate | cytoplasm | 4.3.2.1 | 762968.3.2915_25.peg or 762968.3.854_26.peg | -
ARGSS: Argininosuccinate Synthase | L-aspartate + ATP + L-citrulline → AMP + N(omega)-(L-Arginino)succinate + H+ + Diphosphate | cytoplasm | 6.3.4.5 | 762968.3.89_23.peg | -
ASNS1: Asparagine Synthase (Glutamine-Hydrolysing) | L-aspartate + ATP + L-glutamine + H2O → AMP + L-asparagine + L-glutamate + H+ + Diphosphate | cytoplasm | 6.3.5.4 | 762968.3.1601_11.peg | -
r0127: L-Asparagine Amidohydrolase / Cyanoamino Acid Metabolism / Nitrogen Metabolism Ec:3.5.1.1 Ec:3.5.1.38 | L-asparagine + H2O → L-aspartate + Ammonium | cytoplasm | 3.5.1.38 | 762968.3.1797_15.peg | -
ASNS2: asparagine synthetase | L-aspartate + ATP + Ammonium → AMP + L-asparagine + H+ + Diphosphate | cytoplasm | 6.3.1.1 | 762968.3.528.peg | -
ASPT: L-aspartase | L-aspartate → Fumarate + Ammonium | cytoplasm | 4.3.1.1 | 762968.3.peg.2506 or 762968.3.peg.2846 or 762968.3.peg.910 | -
ASPTA: Aspartate Transaminase | 2-Oxoglutarate + L-aspartate ⇌ L-glutamate + Oxaloacetate | cytoplasm | 2.6.1.1 | 762968.3.2404.peg or 762968.3.2629.peg or 762968.3.2733.peg or 762968.3.371.peg | -